A KEGG organism pathway
Organism: Porphyromonas cangingivalis (Prokaryotes > Bacteria > Bacteroidota > Porphyromonas)
Genes are placed on KEGG's reference pathway by orthology. The organism may not use every step.

Genes:
wecA (NCTC12856_02046): Undecaprenyl-phosphate alpha-N-acetylglucosaminyl 1-phosphate transferase [K02851; EC 2.7.8.33, 2.7.8.35]
tagA (NCTC12856_02055): Putative N-acetylmannosaminyltransferase [K02852; EC 2.4.1.180]
dltB_1 (NCTC12856_01400): D-alanyl-lipoteichoic acid biosynthesis protein DltB [K19294]
dltB_2 (NCTC12856_01879): D-alanyl-lipoteichoic acid biosynthesis protein DltB [K19294]
cysE (NCTC12856_02053): Serine acetyltransferase [K00640; EC 2.3.1.30]

This pathway is Exopolysaccharide biosynthesis - Porphyromonas cangingivalis.
KEGG pathway pcag00543
Class: Metabolism > Glycan biosynthesis and metabolism
